Complex: Predicted complex RMND1-VDAC1
Organism: Homo sapiens
Complex Portal accession: CPX-20647

Components:
VDAC1 (Non-selective voltage-gated ion channel VDAC1, UniProt P21796)
RMND1 (Required for meiotic nuclear division protein 1 homolog, UniProt Q9NWS8)

hu.MAP: huMAP3_03389.1
Evidence: machine learning method evidence used in automatic assertion (ECO:0008004)